Mismatch repair - Afipia carboxydohydrogena
KEGG pathway pcax03430
Organism: Afipia carboxydohydrogena (Prokaryotes > Bacteria > Alphaproteobacteria > Afipia)
The steps and any description are KEGG's general ones. This genome's genes are matched to them by orthology.
Class: Genetic Information Processing > Replication and repair

[Genes]
  mutS (AFIC_000352): DNA mismatch repair protein MutS [K03555]
  mutL (AFIC_002775): DNA mismatch repair endonuclease MutL [K03572]
  AFIC_000988: UvrD-helicase domain-containing protein [K03657; EC 5.6.2.4]
  AFIC_000446: exonuclease domain-containing protein [K01141; EC 3.1.11.1]
  xseA (AFIC_002781): exodeoxyribonuclease VII large subunit [K03601; EC 3.1.11.6]
  AFIC_002291: exodeoxyribonuclease VII small subunit [K03602; EC 3.1.11.6]
  recJ (AFIC_001809): single-stranded-DNA-specific exonuclease RecJ [K07462; EC 3.1.-.-]
  AFIC_001665: single-stranded DNA-binding protein [K03111]
  dnaE (AFIC_001579): DNA polymerase III subunit alpha [K02337; EC 2.7.7.7]
  dnaN (AFIC_000002): DNA polymerase III subunit beta [K02338; EC 2.7.7.7]
  AFIC_000538: DNA polymerase III subunit gamma/tau [K02343; EC 2.7.7.7]
  holA (AFIC_000206): DNA polymerase III subunit delta [K02340; EC 2.7.7.7]
  AFIC_001737: DNA polymerase III subunit delta' [K02341; EC 2.7.7.7]
  dnaQ (AFIC_000193): DNA polymerase III subunit epsilon [K02342; EC 2.7.7.7]
  AFIC_000491: 3'-5' exonuclease [K02342; EC 2.7.7.7]
  AFIC_001897: DNA polymerase III subunit chi [K02339; EC 2.7.7.7]
  ligA (AFIC_000977): NAD-dependent DNA ligase LigA [K01972; EC 6.5.1.2]
